# RNA polymerase - Salinimonas marina
KEGG pathway smaa03020
Organism: Salinimonas marina (Prokaryotes > Bacteria > other Gammaproteobacteria > Salinimonas)
Derived from the reference map by orthology, which does not show that the pathway is active here.
Only part of this genome's gene assignments is listed here.
Class: Genetic Information Processing > Transcription

## Genes
- rpoA (IT774_01780): DNA-directed RNA polymerase subunit alpha [K03040; EC 2.7.7.6]
- rpoB (IT774_01325): DNA-directed RNA polymerase subunit beta [K03043; EC 2.7.7.6]
- rpoC (IT774_01330): DNA-directed RNA polymerase subunit beta' [K03046; EC 2.7.7.6]
- rpoZ (IT774_00330): DNA-directed RNA polymerase subunit omega [K03060; EC 2.7.7.6]
